Organism: Rarobacter faecitabidus. Proteins placed by automatic annotation (unreviewed entries).

Sub-pathway: AMP from ADP
Step 1 of 1: adenylate kinase (EC 2.7.4.3). Genes: adk (FB461_1609, A0A542ZY02)
  AMP + ATP = 2 ADP [RHEA:12973]

Sub-pathway: AMP from adenine
Step 1 of 1: adenine phosphoribosyltransferase (EC 2.4.2.7). Genes: apt (FB461_0717, A0A542ZV33)
  AMP + diphosphate = 5-phospho-alpha-D-ribose 1-diphosphate + adenine [RHEA:16609]

Pathway: AMP biosynthesis via salvage pathway (purine metabolism) in Rarobacter faecitabidus.
